Molybdopterin biosynthesis in Halorhodospira halophila SL1

Class: Cofactor biosynthesis. Proteins placed by automatic annotation (unreviewed entries).

Member: molybdopterin synthase (EC 2.8.1.12). Genes: Hhal_1361 (A1WWR6)
  2 [molybdopterin-synthase sulfur-carrier protein]-C-terminal-Gly-aminoethanethioate + cyclic pyranopterin phosphate + H2O = molybdopterin + 2 [molybdopterin-synthase sulfur-carrier protein]-C-terminal Gly-Gly + 2 H(+) [RHEA:26333]
Member: molybdopterin molybdotransferase (EC 2.10.1.1). Genes: Hhal_0242 (A1WTM4)
  adenylyl-molybdopterin + molybdate = Mo-molybdopterin + AMP + H(+) [RHEA:35047]
Member: GTP 3',8-cyclase (EC 4.1.99.22). Genes: moaA (Hhal_0072, A1WT55)
  GTP + AH2 + S-adenosyl-L-methionine = (8S)-3',8-cyclo-7,8-dihydroguanosine 5'-triphosphate + 5'-deoxyadenosine + L-methionine + A + H(+) [RHEA:49576]
Member: cyclic pyranopterin monophosphate synthase (EC 4.6.1.17). Genes: moaC (Hhal_1265, A1WWH8)
  (8S)-3',8-cyclo-7,8-dihydroguanosine 5'-triphosphate = cyclic pyranopterin phosphate + diphosphate [RHEA:49580]
Other members. Genes: Hhal_1138 (A1WW52)
